MapMan bin: Coenzyme metabolism > iron-sulfur cluster assembly machinery > plastidial SUF system > assembly phase > SUF-BCD scaffold complex
Species: Citrus clementina
Database: MapMan bin assignment (PLAZA 5.0)
Identifier: 7.11.1.1.1
Parent bin: Coenzyme metabolism > iron-sulfur cluster assembly machinery > plastidial SUF system > assembly phase
Child terms with annotated genes: Coenzyme metabolism > iron-sulfur cluster assembly machinery > plastidial SUF system > assembly phase > SUF-BCD scaffold complex > component SUF-B (1); Coenzyme metabolism > iron-sulfur cluster assembly machinery > plastidial SUF system > assembly phase > SUF-BCD scaffold complex > component SUF-C (1); Coenzyme metabolism > iron-sulfur cluster assembly machinery > plastidial SUF system > assembly phase > SUF-BCD scaffold complex > component SUF-D (1)

Coenzyme metabolism > iron-sulfur cluster assembly machinery > plastidial SUF system > assembly phase > SUF-BCD scaffold complex > component SUF-B (1):
LOC18051877

Coenzyme metabolism > iron-sulfur cluster assembly machinery > plastidial SUF system > assembly phase > SUF-BCD scaffold complex > component SUF-C (1):
LOC18051918

Coenzyme metabolism > iron-sulfur cluster assembly machinery > plastidial SUF system > assembly phase > SUF-BCD scaffold complex > component SUF-D (1):
LOC18044637
